Organism: Solanum lycopersicum

Receptors in cell-cell communication lists:
- Bti9: listed by PlantPhoneDB; from orthologs
- K4B9X5: listed by PlantPhoneDB; from orthologs

Ligand: K4BMY8